Benzoate degradation - Methylomonas montana
KEGG pathway mmot00362
Organism: Methylomonas montana (Prokaryotes > Bacteria > other Gammaproteobacteria > Methylomonas)
The steps and any description are KEGG's general ones. This genome's genes are matched to them by orthology.
Class: Metabolism > Xenobiotics biodegradation and metabolism

[Reactions]
- Cyclohexane-1-carboxylate => trans-4-Hydroxycyclohexanecarboxylate. Cyclohexane-1-carboxylate + 2 Reduced ferredoxin + Oxygen + 2 H+ <=> trans-4-Hydroxycyclohexanecarboxylate + 2 Oxidized ferredoxin + H2O (R13327, EC 1.14.15.40). Catalysed by 3-phenylpropionate/trans-cinnamate dioxygenase ferredoxin reductase component: QZJ86_09605.
- Glutaconyl-1-CoA => Crotonoyl-CoA. Glutaconyl-1-CoA <=> Crotonoyl-CoA + CO2 (R03028, EC 1.3.8.6, 7.2.4.5). Catalysed by carboxybiotin decarboxylase: QZJ86_11445.
